Organism: Thermococcus camini. Proteins placed by automatic annotation (unreviewed entries).

Sub-pathway: N(1)-(5-phospho-D-ribosyl)glycinamide from 5-phospho-alpha-D-ribose 1-diphosphate
Step 1 of 2: amidophosphoribosyltransferase (EC 2.4.2.14). Genes: purF (TIRI35C_0228, A0A7G2D8X4)
  5-phospho-beta-D-ribosylamine + L-glutamate + diphosphate = 5-phospho-alpha-D-ribose 1-diphosphate + L-glutamine + H2O [RHEA:14905]
Step 2 of 2: phosphoribosylamine--glycine ligase (EC 6.3.4.13). Genes: purD (TIRI35C_0237, A0A7G2D8B8)
  5-phospho-beta-D-ribosylamine + glycine + ATP = N(1)-(5-phospho-beta-D-ribosyl)glycinamide + ADP + phosphate + H(+) [RHEA:17453]

Sub-pathway: N(2)-formyl-N(1)-(5-phospho-D-ribosyl)glycinamide from N(1)-(5-phospho-D-ribosyl)glycinamide (formate route)
Step 1 of 1: phosphoribosylglycinamide formyltransferase 2 (EC 6.3.1.21). Genes: purT (TIRI35C_0235, A0A7G2D4G6)
  N(1)-(5-phospho-beta-D-ribosyl)glycinamide + formate + ATP = N(2)-formyl-N(1)-(5-phospho-beta-D-ribosyl)glycinamide + ADP + phosphate + H(+) [RHEA:24829]

Sub-pathway: 5-amino-1-(5-phospho-D-ribosyl)imidazole from N(2)-formyl-N(1)-(5-phospho-D-ribosyl)glycinamide
Step 1 of 2: phosphoribosylformylglycinamidine synthase (EC 6.3.5.3). Genes: purS (TIRI35C_0239, A0A7G2D6Y7)
  N(2)-formyl-N(1)-(5-phospho-beta-D-ribosyl)glycinamide + L-glutamine + ATP + H2O = 2-formamido-N(1)-(5-O-phospho-beta-D-ribosyl)acetamidine + L-glutamate + ADP + phosphate + H(+) [RHEA:17129]
Step 2 of 2: phosphoribosylformylglycinamidine cyclo-ligase (EC 6.3.3.1). Genes: purM (TIRI35C_0234, A0A7G2D5W6)
  2-formamido-N(1)-(5-O-phospho-beta-D-ribosyl)acetamidine + ATP = 5-amino-1-(5-phospho-beta-D-ribosyl)imidazole + ADP + phosphate + H(+) [RHEA:23032]

Sub-pathway: 5-amino-1-(5-phospho-D-ribosyl)imidazole-4-carboxylate from 5-amino-1-(5-phospho-D-ribosyl)imidazole (N5-CAIR route)
Step 2 of 2: 5-(carboxyamino)imidazole ribonucleotide mutase (EC 5.4.99.18). Genes: purE (TIRI35C_0236, A0A7G2D672)
  5-carboxyamino-1-(5-phospho-D-ribosyl)imidazole + H(+) = 5-amino-1-(5-phospho-D-ribosyl)imidazole-4-carboxylate [RHEA:13193]

Sub-pathway: 5-amino-1-(5-phospho-D-ribosyl)imidazole-4-carboxamide from 5-amino-1-(5-phospho-D-ribosyl)imidazole-4-carboxylate
Step 1 of 2: phosphoribosylaminoimidazolesuccinocarboxamide synthase (EC 6.3.2.6). Genes: purC (TIRI35C_0229, A0A7G2D6X7), purC (TIRI35C_0996, A0A7G2D712)
  5-amino-1-(5-phospho-D-ribosyl)imidazole-4-carboxylate + L-aspartate + ATP = (2S)-2-[5-amino-1-(5-phospho-beta-D-ribosyl)imidazole-4-carboxamido]succinate + ADP + phosphate + 2 H(+) [RHEA:22628]
Step 2 of 2: adenylosuccinate lyase (EC 4.3.2.2). Genes: purB (TIRI35C_1364, A0A7G2D9D3)
  N(6)-(1,2-dicarboxyethyl)-AMP = fumarate + AMP [RHEA:16853]
  (2S)-2-[5-amino-1-(5-phospho-beta-D-ribosyl)imidazole-4-carboxamido]succinate = 5-amino-1-(5-phospho-beta-D-ribosyl)imidazole-4-carboxamide + fumarate [RHEA:23920]

Sub-pathway: 5-formamido-1-(5-phospho-D-ribosyl)imidazole-4-carboxamide from 5-amino-1-(5-phospho-D-ribosyl)imidazole-4-carboxamide (formate route)
Step 1 of 1: formate--phosphoribosylaminoimidazolecarboxamide ligase (EC 6.3.4.23). Genes: purP (TIRI35C_0244, A0A7G2D543)
  5-amino-1-(5-phospho-beta-D-ribosyl)imidazole-4-carboxamide + formate + ATP = 5-formamido-1-(5-phospho-D-ribosyl)imidazole-4-carboxamide + ADP + phosphate [RHEA:24836]

Sub-pathway: IMP from 5-formamido-1-(5-phospho-D-ribosyl)imidazole-4-carboxamide
Step 1 of 1: IMP cyclohydrolase (EC 3.5.4.10). Genes: purO (TIRI35C_0998, A0A7G2D6W5)
  IMP + H2O = 5-formamido-1-(5-phospho-D-ribosyl)imidazole-4-carboxamide [RHEA:18445]

Pathway: IMP biosynthesis via de novo pathway (purine metabolism) in Thermococcus camini.
